Ighv1-61
Organism: Mus musculus (translated from human by orthology)
Identifier: P01749
Protein name: Ig heavy chain V region 3

Regulation collected from pathway and interaction resources:
Arid3a (AT-rich interactive domain-containing protein 3A) acts on Ighv1-61 [SPIKE; PMID 12193717]
Foxp3 (Forkhead box protein P3) regulates transcription of Ighv1-61 [HTRIdb; PMID 20554955]
Transcription factors without a cited paper, each regulates transcription of Ighv1-61: Arid3a [TFe, DoRothEA confidence A]